Organism: Amycolatopsis keratiniphila. Proteins placed by automatic annotation (unreviewed entries).

Sub-pathway: 5-oxo-4,5-dihydro-2-furylacetate from catechol
Step 3 of 3: muconolactone Delta-isomerase (EC 5.3.3.4). Genes: catC (AORI_4005, R4SVN0)
  (S)-muconolactone = (4,5-dihydro-5-oxofuran-2-yl)-acetate [RHEA:12348]

Pathway: beta-ketoadipate pathway (aromatic compound metabolism) in Amycolatopsis keratiniphila.
